One subsystem of EMBL GEMs Micromonospora lupini str Lupac 08, a genome-scale metabolic model of Micromonospora lupini str Lupac 08: 6 reactions and 8 genes.
The model file names no subsystems; reactions are grouped by the subsystem or pathway that their identifiers have in BiGG, VMH, KEGG or MetaCyc, so a group may be only a fragment of its pathway.

1. Malic enzyme (NAD), EC 1.1.1.39
   L-Malate + Nicotinamide adenine dinucleotide -> CO2 + Nicotinamide adenine dinucleotide - reduced + Pyruvate  (cytosol)
   Genes: WP_007464692.1

2. Malic enzyme (NADP), EC 1.1.1.40
   L-Malate + Nicotinamide adenine dinucleotide phosphate -> CO2 + Nicotinamide adenine dinucleotide phosphate - reduced + Pyruvate  (cytosol)
   Genes: WP_007456834.1 or WP_007464692.1

3. Inorganic diphosphatase, EC 3.6.1.1
   H2O + Diphosphate -> H+ + 2 Phosphate  (cytosol)
   Genes: WP_007455674.1 or WP_007463545.1 or WP_007465649.1 or WP_039907066.1

4. Inorganic triphosphatase, EC 3.6.1.25
   H2O + Inorganic triphosphate -> H+ + Phosphate + Diphosphate  (cytosol)
   Genes: WP_007463545.1 or WP_007465649.1

5. Phosphoenolpyruvate carboxylase, EC 4.1.1.31
   CO2 + H2O + Phosphoenolpyruvate -> H+ + Oxaloacetate + Phosphate  (cytosol)
   Genes: WP_007455664.1

6. Phosphoenolpyruvate carboxykinase, EC 4.1.1.49
   ATP + Oxaloacetate -> ADP + CO2 + Phosphoenolpyruvate  (cytosol)
   Genes: WP_007455613.1

Genes: WP_007464692.1, WP_007456834.1, WP_007455674.1, WP_007463545.1, WP_007465649.1, WP_039907066.1, WP_007455664.1, WP_007455613.1

Subsystem: Anaplerotic Reactions